Chloroalkane and chloroalkene degradation in Gibberella zeae (strain PH-1 / ATCC MYA-4620 / FGSC 9075 / NRRL 31084)
Subsystem of Path2Models BMID000000141470, a genome-scale metabolic model of Gibberella zeae (strain PH-1 / ATCC MYA-4620 / FGSC 9075 / NRRL 31084). It holds 6 reactions and 9 genes.
The model assigns no subsystems; reactions are grouped by the KEGG pathway of their KEGG reaction, so a group may be only a fragment of its pathway. Arrows are two-way because the pipeline did not curate directions.

1. Chloroacetic acid halidohydrolase, EC 3.8.1.10, 3.8.1.2, 3.8.1.3, 3.8.1.9
   H(+) + glycolate + Cl(-) ⇌ chloroacetate + H2O  (intracellular)
   Genes: FG07911_1 or FG10099_1 or FG10113_1

2. Chloroacetaldehyde:NAD+ oxidoreductase, EC 1.2.1.-, 1.2.1.3
   2 H(+) + NADH(2-) + chloroacetate ⇌ chloroacetaldehyde + H2O + NAD(+)  (intracellular)
   Genes: FG00979_1 or FG01759_1

3. trans-3-Chloro-2-propene-1-ol:NAD+ oxidoreductase, EC 1.1.1.1
   H(+) + NADH(2-) + trans-3-Chloroallyl aldehyde ⇌ 3-chloroprop-2-en-1-ol + NAD(+)  (intracellular)
   Genes: FG02291_1 or FG10200_1 or FG10855_1 or FG11557_1

4. cis-3-chloro-2-propene-1-ol:NAD+ oxidoreductase, EC 1.1.1.1
   H(+) + NADH(2-) + cis-3-Chloroallyl aldehyde ⇌ cis-3-chloroprop-2-en-1-ol + NAD(+)  (intracellular)
   Genes: FG02291_1 or FG10200_1 or FG10855_1 or FG11557_1

5. R05237, EC 1.2.1.3
   H2O + trans-3-Chloroallyl aldehyde ⇌ 2 H(+) + 3-chloroacrylate  (intracellular)
   Genes: FG00979_1 or FG01759_1

6. R05238, EC 1.2.1.3
   H2O + cis-3-Chloroallyl aldehyde ⇌ 2 H(+) + cis-3-Chloroacrylic acid  (intracellular)
   Genes: FG00979_1 or FG01759_1

Genes: FG07911_1, FG10099_1, FG10113_1, FG02291_1, FG10200_1, FG10855_1, FG11557_1, FG00979_1, FG01759_1